A KEGG organism pathway
Organism: Eggerthella lenta (Prokaryotes > Bacteria > Actinomycetota > Eggerthella)
Projected from a reference pathway through KEGG orthologs, so not all of it need apply to this organism.

## Reactions
  L-Selenocysteine => L-Alanine + Hydrogen selenide. L-Selenocysteine + Reduced acceptor <=> Hydrogen selenide + L-Alanine + Acceptor (R03599, EC 4.4.1.16). Catalysed by cysteine desulfurase / selenocysteine lyase: Elen_2091, Elen_2273.
  Hydrogen selenide => Selenophosphoric acid. ATP + Hydrogen selenide + H2O <=> AMP + Selenophosphoric acid + Orthophosphate (R03595, EC 2.7.9.3). Catalysed by selenide, water dikinase: Elen_1684.
  L-Seryl-tRNA(Sec) + Selenophosphoric acid => L-Selenocysteinyl-tRNA(Sec). L-Seryl-tRNA(Sec) + Selenophosphoric acid <=> L-Selenocysteinyl-tRNA(Sec) + Orthophosphate (R08219, EC 2.9.1.1). Catalysed by L-seryl-tRNA(Ser) seleniumtransferase: Elen_1692.
  Selenohomocysteine => L-Selenomethionine. Selenohomocysteine + 5-Methyltetrahydropteroyltri-L-glutamate <=> L-Selenomethionine + Tetrahydropteroyltri-L-glutamate (R09365, EC 2.1.1.13). Catalysed by 5-methyltetrahydrofolate--homocysteine methyltransferase: Elen_2573.
  L-Selenomethionine => Selenomethionyl-tRNA(Met). ATP + L-Selenomethionine + tRNA(Met) <=> AMP + Diphosphate + Selenomethionyl-tRNA(Met) (R04773, EC 6.1.1.10). Catalysed by methionyl-tRNA synthetase: Elen_1090, Elen_2661.
  Selenate => Selenite. Selenite + H2O + Ferricytochrome c <=> Selenate + Ferrocytochrome c (R07229, EC 1.97.1.9). Catalysed by Tat-targeted selenate reductase subunit YnfE: Elen_0422.
  Selenite => Hydrogen selenide. Hydrogen selenide + 3 NADP+ + 3 H2O <=> Selenite + 3 NADPH + 5 H+ (R03596, EC 1.8.1.9). Catalysed by thioredoxin reductase (NADPH): Elen_1892.
  Methylselenic acid => Methaneselenol. 2 NADPH + 2 H+ + Methylselenic acid <=> 2 NADP+ + 2 H2O + Methaneselenol (R09372, EC 1.8.1.9). Catalysed by thioredoxin reductase (NADPH): Elen_1892.

This pathway is Selenocompound metabolism - Eggerthella lenta.
KEGG pathway ele00450
Class: Metabolism > Metabolism of other amino acids
